# Amino acid metabolism > aspartate group amino acid biosynthesis > aspartate-derived amino acids > methionine > S-methylmethionine cycle > homocysteine S-methyltransferase

Organism: Manihot esculenta
Source: MapMan bin assignment (MapMan store resource 540)

Genes assigned to this bin (5):
- LOC110617715 (homocysteine S-methyltransferase 1)
- LOC110631215 (homocysteine S-methyltransferase 1)
- LOC110615622 (homocysteine S-methyltransferase 2)
- LOC110602523 (homocysteine S-methyltransferase 3)
- LOC110611553 (homocysteine S-methyltransferase 2)

Identifier: 4.2.2.6.3.1
Parent bin: Amino acid metabolism > aspartate group amino acid biosynthesis > aspartate-derived amino acids > methionine > S-methylmethionine cycle
